Organism: Kluyvera genomosp. 3. Proteins placed by automatic annotation (unreviewed entries).

Sub-pathway: D-ribose 5-phosphate from D-ribulose 5-phosphate (non-oxidative stage)
Step 1 of 1: ribose-5-phosphate isomerase (EC 5.3.1.6). Genes: rpiA (GY169_04205, A0A6G9RIA9)
  aldehydo-D-ribose 5-phosphate = D-ribulose 5-phosphate [RHEA:14657]

Sub-pathway: D-glyceraldehyde 3-phosphate and beta-D-fructose 6-phosphate from D-ribose 5-phosphate and D-xylulose 5-phosphate (non-oxidative stage)
Step 2 of 3: transaldolase (EC 2.2.1.2). Genes: tal (GY169_20080, A0A248KKV7)
  D-sedoheptulose 7-phosphate + D-glyceraldehyde 3-phosphate = D-erythrose 4-phosphate + beta-D-fructose 6-phosphate [RHEA:17053]

Sub-pathway: D-ribulose 5-phosphate from D-glucose 6-phosphate (oxidative stage)
Step 1 of 3: glucose-6-phosphate dehydrogenase (NADP(+)) (EC 1.1.1.49); glucose-6-phosphate dehydrogenase [NAD(P)(+)] (EC 1.1.1.363). Genes: zwf (GY169_09455, A0A6G9RJ72)
  D-glucose 6-phosphate + NADP(+) = 6-phospho-D-glucono-1,5-lactone + NADPH + H(+) [RHEA:15841]
Step 2 of 3: 6-phosphogluconolactonase (EC 3.1.1.31). Genes: pgl (GY169_16545, A0A248KIX1)
  6-phospho-D-glucono-1,5-lactone + H2O = 6-phospho-D-gluconate + H(+) [RHEA:12556]
Step 3 of 3: phosphogluconate dehydrogenase (NADP(+)-dependent, decarboxylating) (EC 1.1.1.44). Genes: gndA (GY169_08445, A0A6G9RKP8)
  6-phospho-D-gluconate + NADP(+) = D-ribulose 5-phosphate + CO2 + NADPH [RHEA:10116]

Pathway: pentose phosphate pathway (carbohydrate degradation) in Kluyvera genomosp. 3.
